Polypeptide chain elongation in Absicoccus porci

Class: Protein biosynthesis. Proteins placed by automatic annotation (unreviewed entries).

Other members. Genes: efp (EDX97_08225, A0A3N0HZ54), efp (EDX97_03890, A0A3N0I3Y0)
